Pyrimidine salvage in Candidatus Paracaedibacter acanthamoebae

Genome GCF_000742835.1 (Alphaproteobacteria); 3 of 11 orthologous groups present.

- NrdB, Ribonucleotide reductase beta subunit (COG0208; EC 1.17.4.1): ID47_RS04445 (WP_038464330.1, 362 aa)
- NrdA, Ribonucleotide reductase alpha subunit (COG0209; EC 1.17.4.1): ID47_RS03420 (WP_038463883.1, 1182 aa), ID47_RS04440 (WP_038464327.1, 643 aa)
- Tdk, Thymidine kinase (COG1435; EC 2.7.1.21): ID47_RS02240 (WP_038463389.1, 205 aa)
Not found in this genome: Cdd (COG0295), SsnA (COG0402), Upp (COG0035), PyrR (COG2065), Udk (COG0572), DeoA (COG0213), Udp (COG2820), URH1 (COG1957)
